A KEGG organism pathway
Organism: Bicyclus anynana (squinting bush brown) (Eukaryotes > Animals > Insects > Lepidoptera)
Derived from the reference map by orthology, which does not show that the pathway is active here.

Reaction sequence 1:
(1) L-Ornithine <=> L-Glutamate 5-semialdehyde. L-Ornithine + 2-Oxoglutarate <=> L-Glutamate 5-semialdehyde + L-Glutamate (R00667, EC 2.6.1.13). Catalysed by ornithine--oxo-acid transaminase: Oat (112044263).
(2) L-Glutamate 5-semialdehyde <=> (S)-1-Pyrroline-5-carboxylate. L-Glutamate 5-semialdehyde <=> (S)-1-Pyrroline-5-carboxylate + H2O (R03314). Non-enzymatic.
(3) (S)-1-Pyrroline-5-carboxylate <=> L-Proline. L-Proline + NAD+ <=> (S)-1-Pyrroline-5-carboxylate + NADH + H+ (R01248, EC 1.5.1.2). Catalysed by pyrroline-5-carboxylate reductase: 112044042, P5cr (112047172). Alternatively: L-Proline + NADP+ <=> (S)-1-Pyrroline-5-carboxylate + NADPH + H+ (R01251, EC 1.5.1.2). Catalysed by pyrroline-5-carboxylate reductase: 112044042, P5cr.
(4) L-Proline => (S)-1-Pyrroline-5-carboxylate. L-Proline + Quinone <=> (S)-1-Pyrroline-5-carboxylate + Hydroquinone (R01253, EC 1.5.5.2). Catalysed by proline dehydrogenase: slgA (112042801).

Reaction sequence 2:
(1) L-Glutamate => L-Glutamyl 5-phosphate. ATP + L-Glutamate <=> ADP + L-Glutamyl 5-phosphate (R00239, EC 2.7.2.11). Catalysed by delta-1-pyrroline-5-carboxylate synthetase: P5CS (112058082).
(2) L-Glutamyl 5-phosphate => L-Glutamate 5-semialdehyde. L-Glutamate 5-semialdehyde + Orthophosphate + NADP+ <=> L-Glutamyl 5-phosphate + NADPH + H+ (R03313, EC 1.2.1.41). Catalysed by delta-1-pyrroline-5-carboxylate synthetase: P5CS.
(3) L-Glutamate 5-semialdehyde <=> (S)-1-Pyrroline-5-carboxylate. L-Glutamate 5-semialdehyde <=> (S)-1-Pyrroline-5-carboxylate + H2O (R03314). Non-enzymatic.
(4) (S)-1-Pyrroline-5-carboxylate <=> L-Proline. Reaction R01251 (112044042, P5cr), as in step 3 of reaction sequence 1.

Reaction sequence 3:
(1) L-Arginine => L-Ornithine. L-Arginine + H2O <=> L-Ornithine + Urea (R00551, EC 3.5.3.1). Catalysed by arginase: arg (112043352).
(2) L-Ornithine => Putrescine. L-Ornithine <=> Putrescine + CO2 (R00670, EC 4.1.1.17). Catalysed by ornithine decarboxylase: 112053849, 112054602.

Reaction sequence 4 (genes listed for only part of it):
(1) Putrescine => N-Acetylputrescine. Reaction R01156. No gene is listed for this step.
(2) N-Acetylputrescine => N4-Acetylaminobutanal. N-Acetylputrescine + H2O + Oxygen <=> N4-Acetylaminobutanal + Ammonia + Hydrogen peroxide (R04025, EC 1.4.3.4). Catalysed by monoamine oxidase: shps (112048376).
(3) N4-Acetylaminobutanal => 4-Acetamidobutanoate. N4-Acetylaminobutanal + NAD+ + H2O <=> 4-Acetamidobutanoate + NADH + H+ (R05050, EC 1.2.1.3). Catalysed by aldehyde dehydrogenase (NAD+): 112044500, 112044510, 112044526, Aldh (112046366); aldehyde dehydrogenase family 7 member A1: Aldh7A1 (112052143).
(4) 4-Acetamidobutanoate => 4-Aminobutanoate. Reaction R01987. No gene is listed for this step.

Reaction sequence 5 (genes listed for only part of it):
(1) L-Arginine => Agmatine. Reaction R00566. No gene is listed for this step.
(2) Agmatine => Putrescine. Reaction R01157. No gene is listed for this step.
(3) New starting compound: S-Adenosyl-L-methionine => S-Adenosylmethioninamine. S-Adenosyl-L-methionine + H+ <=> S-Adenosylmethioninamine + CO2 (R00178, EC 4.1.1.50). Catalysed by S-adenosylmethionine decarboxylase: SamDC (112049231).
(4) S-Adenosylmethioninamine + Putrescine => Spermidine. S-Adenosylmethioninamine + Putrescine <=> 5'-Methylthioadenosine + Spermidine (R01920, EC 2.5.1.16). Catalysed by spermidine synthase: SpdS (112049574).

Further reactions:
* L-Glutamate 5-semialdehyde => L-Glutamate. L-Glutamate 5-semialdehyde + NADP+ + H2O <=> L-Glutamate + NADPH + H+ (R13148, EC 1.2.1.88). Catalysed by 1-pyrroline-5-carboxylate dehydrogenase: P5CDh1 (112049174).
* L-Arginine => L-Arginine phosphate. ATP + L-Arginine <=> ADP + L-Arginine phosphate (R00554, EC 2.7.3.3). Catalysed by arginine kinase: AK (112054484).
* L-Arginine => N(omega)-Hydroxyarginine. L-Arginine + Oxygen + NADPH + H+ <=> N(omega)-Hydroxyarginine + NADP+ + H2O (R00558, EC 1.14.13.39). Catalysed by nitric-oxide synthase, brain: NOS1 (112048436), Nos (112048444).
* N(omega)-Hydroxyarginine => Nitric oxide. NADPH + 2 N(omega)-Hydroxyarginine + 2 Oxygen + H+ <=> NADP+ + 2 Nitric oxide + 2 L-Citrulline + 2 H2O (R00111, EC 1.14.13.39). Catalysed by nitric-oxide synthase, brain: NOS1, Nos.
* 4-Aminobutanoate => Homocarnosine. Homocarnosine + H2O <=> 4-Aminobutanoate + L-Histidine (R01992, EC 3.4.13.18). Catalysed by cytosolic nonspecific dipeptidase: Cndp2 (112043314).
* 4-Aminobutyraldehyde => 4-Aminobutanoate. 4-Aminobutyraldehyde + NADP+ + H2O <=> 4-Aminobutanoate + NADPH + H+ (R01986, EC 1.2.1.3). Catalysed by aldehyde dehydrogenase (NAD+): 112044500, 112044510, 112044526, Aldh; aldehyde dehydrogenase family 7 member A1: Aldh7A1.
* 4-Aminobutyraldehyde => 4-Aminobutanoate. 4-Aminobutyraldehyde + NAD+ + H2O <=> 4-Aminobutanoate + NADH + H+ (R02549, EC 1.2.1.3). Catalysed by aldehyde dehydrogenase (NAD+): 112044500, 112044510, 112044526, Aldh; aldehyde dehydrogenase family 7 member A1: Aldh7A1.
* Putrescine => N-Acetylputrescine. Acetyl-CoA + Putrescine <=> CoA + N-Acetylputrescine (R01154, EC 2.3.1.57). Catalysed by diamine N-acetyltransferase: 112048937, 112049842.
* S-Adenosylmethioninamine + Spermidine => Spermine. S-Adenosylmethioninamine + Spermidine <=> 5'-Methylthioadenosine + Spermine (R02869, EC 2.5.1.22). Catalysed by spermine synthase: Sms (112047403).
* Spermine => Spermidine. Spermine + Oxygen + H2O <=> Spermidine + 3-Aminopropanal + Hydrogen peroxide (R09076, EC 1.5.3.16). Catalysed by spermine oxidase: 112043081, 112047424.
* L-Glutamate 5-semialdehyde => L-Glutamate. L-Glutamate 5-semialdehyde + NAD+ + H2O <=> L-Glutamate + NADH + H+ (R00245, EC 1.2.1.88). Catalysed by 1-pyrroline-5-carboxylate dehydrogenase: P5CDh1.
* (S)-1-Pyrroline-5-carboxylate => L-Glutamate. (S)-1-Pyrroline-5-carboxylate + NAD+ + 2 H2O <=> L-Glutamate + NADH + H+ (R00707, EC 1.2.1.88). Catalysed by 1-pyrroline-5-carboxylate dehydrogenase: P5CDh1.
* L-Proline => Hydroxyproline. L-Proline + 2-Oxoglutarate + Oxygen <=> Hydroxyproline + Succinate + CO2 (R01252, EC 1.14.11.2). Catalysed by prolyl 4-hydroxylase: PH4alphaEFB (112044795).
* L-1-Pyrroline-3-hydroxy-5-carboxylate => Hydroxyproline. Hydroxyproline + NAD+ <=> L-1-Pyrroline-3-hydroxy-5-carboxylate + NADH + H+ (R03291, EC 1.5.1.2). Catalysed by pyrroline-5-carboxylate reductase: 112044042, P5cr.
* L-1-Pyrroline-3-hydroxy-5-carboxylate => Hydroxyproline. Hydroxyproline + NADP+ <=> L-1-Pyrroline-3-hydroxy-5-carboxylate + NADPH + H+ (R03293, EC 1.5.1.2). Catalysed by pyrroline-5-carboxylate reductase: 112044042, P5cr.
* L-4-Hydroxyglutamate semialdehyde => L-erythro-4-Hydroxyglutamate. L-erythro-4-Hydroxyglutamate + NADH + H+ <=> L-4-Hydroxyglutamate semialdehyde + NAD+ + H2O (R05051, EC 1.2.1.88). Catalysed by 1-pyrroline-5-carboxylate dehydrogenase: P5CDh1.
* L-erythro-4-Hydroxyglutamate => (4R)-4-Hydroxy-2-oxoglutarate. L-erythro-4-Hydroxyglutamate + 2-Oxoglutarate <=> (4R)-4-Hydroxy-2-oxoglutarate + L-Glutamate (R05052, EC 2.6.1.1). Catalysed by aspartate aminotransferase, cytoplasmic: Got1 (112058408); aspartate aminotransferase, mitochondrial: Got2 (112054895).
* L-1-Pyrroline-3-hydroxy-5-carboxylate => L-erythro-4-Hydroxyglutamate. L-1-Pyrroline-3-hydroxy-5-carboxylate + NAD+ + 2 H2O <=> L-erythro-4-Hydroxyglutamate + NADH + H+ (R04444, EC 1.2.1.88). Catalysed by 1-pyrroline-5-carboxylate dehydrogenase: P5CDh1.
* L-1-Pyrroline-3-hydroxy-5-carboxylate => L-erythro-4-Hydroxyglutamate. L-1-Pyrroline-3-hydroxy-5-carboxylate + NADP+ + 2 H2O <=> L-erythro-4-Hydroxyglutamate + NADPH + H+ (R04445, EC 1.2.1.88). Catalysed by 1-pyrroline-5-carboxylate dehydrogenase: P5CDh1.
* D-Proline => 1-Pyrroline-2-carboxylate. D-Proline + Oxygen <=> 1-Pyrroline-2-carboxylate + Hydrogen peroxide (R02894, EC 1.4.3.3). Catalysed by D-amino-acid oxidase: Daao2 (112050145).
* Peptide => L-Proline. Peptide + H2O <=> L-Proline + Peptide (R00135, EC 3.4.11.5). Catalysed by cytosol aminopeptidase: S-Lap (112052910).

This pathway is Arginine and proline metabolism - Bicyclus anynana (squinting bush brown).
KEGG pathway bany00330
Class: Metabolism > Amino acid metabolism

Modules complete in this genome:
* Polyamine biosynthesis, arginine => ornithine => putrescine (M00134)
* GABA biosynthesis, eukaryotes, putrescine => GABA (M00135)
* Proline biosynthesis, glutamate => proline (M00015)
* Proline degradation, proline => glutamate (M00970)
* Proline metabolism (M00972)
